A KEGG organism pathway
Organism: Gracilinanus agilis (agile gracile opossum) (Eukaryotes > Animals > Mammals > Didelphimorphia)
Projected from a reference pathway through KEGG orthologs, so not all of it need apply to this organism.

Interactions and regulation (reference wiring, genes placed by orthology):
SHH inhibits PTCH1.
TP53 has lost its interaction with CDKN1A, GADD45B/GADD45G/GADD45A, BAX, BAK1, DDB2/123253673 [DDB2] and POLK.
SMO activates SUFU.
SUFU has lost its interaction with GLI1/GLI2/GLI3.
GLI1/GLI2/GLI3 induces expression of BMP2/BMP4/123234308 [BMP2], HHIP, GLI1, PTCH1/PTCH2 and WNT2B group (WNT2B, WNT2, WNT3, WNT3A, WNT4, WNT5A, WNT5B, WNT6, WNT7A, WNT7B, WNT8A, WNT8B, WNT9B, WNT9A, WNT10A, WNT10B, WNT11, WNT16, WNT1).
WNT2B group activates FZD2 group (FZD2, FZD3, FZD4, FZD5, FZD8, FZD6, FZD7, FZD1, FZD9, FZD10, 123233407 [FZD3]).
FZD2 group activates DVL1/DVL2/DVL3.
DVL1/DVL2/DVL3 inhibits GSK3B.
GSK3B inhibits CTNNB1.
CTNNB1 activates TCF7/TCF7L1/TCF7L2.
KIF7 binds SUFU.

Genes:
WNT2B (123247175): protein Wnt-2b [K00182]
WNT2 (123249353): protein Wnt-2 [K00182]
WNT3 (123247288): proto-oncogene Wnt-3 [K00312]
WNT3A (123247916): protein Wnt-3a [K00312]
WNT4 (123241007): protein Wnt-4 [K00408]
WNT5A (123246628): protein Wnt-5a [K00444]
WNT5B (123248652): protein Wnt-5b [K00444]
WNT6 (123241934): protein Wnt-6 [K00445]
WNT7A (123230733): protein Wnt-7a [K00572]
WNT7B (123249395): protein Wnt-7b [K00572]
WNT8A (123235661): protein Wnt-8a [K00714]
WNT8B (123236479): protein Wnt-8b [K00714]
WNT9B (123245481): LOW QUALITY PROTEIN: protein Wnt-9b [K01064]
WNT9A (123247924): protein Wnt-9a [K01064]
WNT10A (123240153): protein Wnt-10a [K01357]
WNT10B (123250246): protein Wnt-10b [K01357]
WNT11 (123241223): protein Wnt-11 [K01384]
WNT16 (123249618): protein Wnt-16 [K01558]
APC (123235937): adenomatous polyposis coli protein [K02085]
APC2 (123256777): adenomatous polyposis coli protein 2 [K02085]
CTNNB1 (123250437): catenin beta-1 [K02105]
AXIN1 (123231357): axin-1 isoform X1 [K02157]
BAX (123242888): apoptosis regulator BAX isoform X1 [K02159]
FZD2 (123245351): frizzled-2 [K02235]
FZD3 (123233406): frizzled-3 [K02329]
123233407: frizzled 3 [K02329]
DVL1 (123240119): segment polarity protein dishevelled homolog DVL-1 isoform X1 [K02353]
DVL2 (123244461): segment polarity protein dishevelled homolog DVL-2 isoform X1 [K02353]
DVL3 (123244708): segment polarity protein dishevelled homolog DVL-3 isoform X1 [K02353]
FZD4 (123238807): frizzled-4 [K02354]
FZD5 (123240104): frizzled-5 [K02375]
FZD8 (123248970): frizzled-8 [K02375]
FZD6 (123231917): frizzled-6 [K02376]
FZD7 (123240083): frizzled-7 [K02432]
FZD1 (123249797): frizzled-1 [K02432]
TCF7 (123237636): transcription factor 7 [K02620]
FZD9 (123247520): frizzled-9 [K02842]
FZD10 (123255006): frizzled-10 [K02842]
GSK3B (123242376): glycogen synthase kinase-3 beta isoform X1 [K03083; EC 2.7.11.26]
WNT1 (123250610): LOW QUALITY PROTEIN: proto-oncogene Wnt-1 [K03209]
POLK (123236709): DNA polymerase kappa [K03511; EC 2.7.7.7]
AXIN2 (123247857): axin-2 [K04385]
GADD45B (123232226): growth arrest and DNA damage-inducible protein GADD45 beta [K04402]
GADD45G (123251065): growth arrest and DNA damage-inducible protein GADD45 gamma [K04402]
GADD45A (123255768): growth arrest and DNA damage-inducible protein GADD45 alpha isoform X1 [K04402]
TP53 (123244534): cellular tumor antigen p53 [K04451]
TCF7L1 (123233138): transcription factor 7-like 1 [K04490]
TCF7L2 (123238173): transcription factor 7-like 2 isoform X1 [K04491]
BMP4 (123235751): bone morphogenetic protein 4 [K04662]
PTCH1 (123231296): patched 1 [K06225]
SMO (123248802): smoothened [K06226]
SUFU (123238144): suppressor of fused homolog [K06229]
GLI3 (123248504): zinc finger protein GLI3 [K06230]
HHIP (123251183): hedgehog interacting protein [K06231]
CDKN1A (123243800): cyclin-dependent kinase inhibitor 1 [K06625]
DDB2 (123253069): DNA damage-binding protein 2 [K10140]
123253673: DNA damage-binding protein 2 [K10140]
PTCH2 (123254409): patched 2 [K11101]
SHH (123249854): sonic hedgehog [K11988]
BAK1 (123243961): bcl-2 homologous antagonist/killer [K14021]
GLI1 (123249409): zinc finger protein GLI1 [K16797]
GLI2 (123242298): zinc finger protein GLI2 [K16798]
KIF7 (123234210): kinesin family member 7 [K18806]
123234308: bone morphogenetic protein 2-like [K21283]
BMP2 (123234746): bone morphogenetic protein 2 [K21283]

The pathway described above: Basal cell carcinoma - Gracilinanus agilis (agile gracile opossum)
KEGG pathway gas05217
Class: Human Diseases > Cancer: specific types
